A KEGG organism pathway
Organism: Agreia sp. COWG (Prokaryotes > Bacteria > Actinomycetota > Agreia)
Genes are placed on KEGG's reference pathway by orthology. The organism may not use every step.

[Genes]
  AGREI_2675: Acyl-coenzyme
  AGREI_1157: Long-chain fatty acid--CoA ligase [K01897; EC 6.2.1.3]
  fadD (AGREI_1421): Long-chain-fatty-acid--CoA ligase FadD15 [K01897; EC 6.2.1.3]
  AGREI_1515: Long-chain-fatty-acid--CoA ligase [K01897; EC 6.2.1.3]
  fadD (AGREI_2206): acyl-CoA synthetase (long-chain-fatty-acid--CoA ligase) [K01897; EC 6.2.1.3]
  AGREI_2715: Long-chain fatty acid--CoA ligase [K01897; EC 6.2.1.3]
  AGREI_2010: NAD+ diphosphatase [K03426; EC 3.6.1.22]
  AGREI_2493: Alkyldihydroxyacetonephosphate synthase [K00803; EC 2.5.1.26]
  AGREI_2497: HAD-IB family hydrolase [K13356; EC 1.2.1.84]
  icd (AGREI_2349): Isocitrate dehydrogenase [NADP] [K00031; EC 1.1.1.42]
  katA (AGREI_1146): vegetative catalase 1 [K03781; EC 1.11.1.6]
  sodA (AGREI_1537): Superoxide dismutase [Mn] [K04564; EC 1.15.1.1]

Name of this pathway: Peroxisome - Agreia sp. COWG
KEGG pathway agx04146
Class: Cellular Processes > Transport and catabolism
